Organism: Capsicum annuum
Source: MapMan bin assignment (PLAZA 5.0)

Genes assigned to this bin (7):
CAN.G171.4, CAN.G1156.15, CAN.G484.13, CAN.G449.31, CAN.G177.9, CAN.G309.18, CAN.G93.41

MapMan bin: Multi-process regulation > SnRK1-kinase regulatory system > SnRK1 protein kinase complex > regulatory subunit beta
Identifier: 27.3.1.2
Parent bin: Multi-process regulation > SnRK1-kinase regulatory system > SnRK1 protein kinase complex
